Organism: Natronospirillum operosum. Proteins placed by automatic annotation (unreviewed entries).

Sub-pathway: L-glutamate from L-proline
Step 2 of 2: L-glutamate gamma-semialdehyde dehydrogenase (EC 1.2.1.88); proline dehydrogenase (EC 1.5.5.2). Genes: putA (E4656_16525, A0A4Z0W5Q5)
  L-glutamate 5-semialdehyde + NAD(+) + H2O = L-glutamate + NADH + 2 H(+) [RHEA:30235]
  L-proline + a quinone = (S)-1-pyrroline-5-carboxylate + a quinol + H(+) [RHEA:23784]

Pathway: L-proline degradation into L-glutamate (amino-acid degradation) in Natronospirillum operosum.
